Protein homeostasis > protein repair > protein-L-isoaspartate methyltransferase
Cenchrus purpureus, MapMan bin assignment (PLAZA 5.0)

Identifier: 19.5.1
Parent bin: Protein homeostasis > protein repair

Genes assigned to this bin (6):
- GWHGAORA022563
- GWHGAORA037289
- GWHGAORA062061
- GWHGAORA062078
- GWHGAORA022543
- GWHGAORA012337
